# Non-homologous end-joining - Devosia oryziradicis
KEGG pathway doy03450
Organism: Devosia oryziradicis (Prokaryotes > Bacteria > Alphaproteobacteria > Devosia)
Genes are placed on KEGG's reference pathway by orthology. The organism may not use every step.
Class: Genetic Information Processing > Replication and repair

Nonhomologous end joining (NHEJ) eliminates DNA double-strand breaks (DSBs) by direct ligation. NHEJ involves binding of the KU heterodimer to double-stranded DNA ends, recruitment of DNA-PKcs (MRX complex in yeast), processing of ends, and recruitment of the DNA ligase IV (LIG4)-XRCC4 complex, which brings about ligation. A recent study shows that bacteria accomplish NHEJ using just two proteins (Ku and DNA ligase), whereas eukaryotes require many factors. NHEJ repairs DSBs at all stages of the cell cycle, bringing about the ligation of two DNA DSBs without the need for sequence homology, and so is error-prone.

## Genes
* JI749_03870: Ku protein [K10979]
* JI749_05130: Ku protein [K10979]
* ligD (JI749_05125): DNA ligase D [K01971; EC 6.5.1.1]
